One subsystem of EMBL GEMs Lactobacillus bombicola R 53102, a genome-scale metabolic model of Lactobacillus bombicola R 53102: 3 reactions and 1 gene.
The model file names no subsystems; reactions are grouped by the subsystem or pathway that their identifiers have in BiGG, VMH, KEGG or MetaCyc, so a group may be only a fragment of its pathway.

1. Methylglyoxal synthase, EC 4.2.3.3
   Dihydroxyacetone phosphate → Methylglyoxal + Phosphate  (cytosol)
   Genes: none (spontaneous)

2. Aldose reductase (methylglyoxal), EC 1.1.1.-
   H+ + Methylglyoxal + NADPH → Acetol + NADP+  (cytosol)
   Genes: WP_090093701.1

3. Glyoxalase III, EC 4.2.1.130
   H2O + Methylglyoxal → H+ + D-Lactate  (cytosol)

Subsystem: Methylglyoxal Metabolism